Strigolactone-mediated axillary bud dormancy and suppression of tillering

Organism: Amborella trichopoda
Source: Plant Reactome R-ATR-9924511; GO: gravitropism (GO:0009630)

Inferred computationally, by protein orthology, from the curated rice pathway; names of forms and residue numbers follow that pathway's proteins.

Parent pathway: Shoot gravitropism: development, growth, and architecture of shoot in response to gravity

Steps (the source gives no order; links and order are inferred where one step's product is used by another):

Step 1. HOX12/OsGT1 transcription in seedling
Outputs: HOX12/ OsGT1 (LOC18445925)
Compartment: nucleoplasm
Leads to: step 2

Step 2. Expression of EUI1
Outputs: CYP714D1/EUI1 (LOC18440950)
Compartment: endoplasmic reticulum membrane
Activated by: HOX12/ OsGT1 (LOC18445925) [nucleoplasm]
Leads to: step 3

Step 3. deactivation (epoxydation) of GA4 by EUI1
Equation: GA4 [cytosol] => 16alpha,17-epoxy GA4
Catalyst: CYP714D1/EUI1 (LOC18440950) [endoplasmic reticulum membrane], monooxygenase activity
Where:
  GA4 = gibberellin A4

Step 4. Transcription of DWARF 14 (D14)
Outputs: LOC18439119
Compartment: nucleoplasm
Negative regulators: OsMADS57 (LOC18446412)

Step 5. Expression of DWARF3
Outputs: MAX2
Compartment: nucleoplasm
Leads on, in another pathway, to: DWARF3 (D3) [nucleoplasm]->D53/D3 complex [nucleoplasm] (in Strigolactone signaling)

Step 6. Positive regulation of ABA biosynthesis enzyme NCED1
Outputs: NCED1 (NCED4)
Compartment: plastid

Members (6): LOC18439119, LOC18440950, LOC18445925, LOC18446412, MAX2, NCED4